UDP-alpha-D-glucuronate biosynthesis in Celeribacter persicus

Class: Nucleotide-sugar biosynthesis. Proteins placed by automatic annotation (unreviewed entries).

Sub-pathway: UDP-alpha-D-glucuronate from UDP-alpha-D-glucose
Step 1 of 1: UDP-glucose 6-dehydrogenase (EC 1.1.1.22). Genes: C8N42_10441 (A0A2T5HS50)
  UDP-alpha-D-glucose + 2 NAD(+) + H2O = UDP-alpha-D-glucuronate + 2 NADH + 3 H(+) [RHEA:23596]
